EMBL GEMs Microbispora rosea ATCC 12950: Transport, Outer Membrane
Organism: Microbispora rosea ATCC 12950
13 reactions and 2 genes.
The model file names no subsystems; reactions are grouped by the subsystem or pathway that their identifiers have in BiGG, VMH, KEGG or MetaCyc, so a group may be only a fragment of its pathway.

1. 1,4-alpha-D-glucan transport via diffusion (extracellular to periplasm) irreversible (14GLUCANtexi), EC 2.4.1.161
   1,4-alpha-D-glucan [extracellular space] -> 1,4-alpha-D-glucan [periplasm]

2. 4-hydroxybenzaldehyde transport via diffusion (extracellular to periplasm) (4HBALDtex)
   4-Hydroxybenzaldehyde [extracellular space] <-> 4-Hydroxybenzaldehyde [periplasm]

3. Arsenate transporter (extracellular to periplasm) (ASO4tex)
   Arsenate [extracellular space] <-> Arsenate [periplasm]

4. Benzyl alcohol transport via diffusion (extraorganism to periplasm) (BZALCtex)
   Benzyl alcohol [periplasm] <-> Benzyl alcohol [extracellular space]

5. Catechol transport via diffusion  extracellular to periplasm (CATECHOLtex)
   Catechol [extracellular space] <-> Catechol [periplasm]

6. Deoxyadenosine transport via diffusion (extracellular to periplasm) (DADNtex)
   Deoxyadenosine [extracellular space] <-> Deoxyadenosine [periplasm]

7. Deoxycytidine transport via diffusion (extracellular to periplasm) (DCYTtex)
   Deoxycytidine [extracellular space] <-> Deoxycytidine [periplasm]

8. 4-hydroxyphenylacetate transport via diffusion (extracellular to periplasm) (HPAtex)
   4-Hydroxyphenylacetate [extracellular space] <-> 4-Hydroxyphenylacetate [periplasm]
   Genes: WP_076434580.1 or WP_083744790.1

9. Inosine transport via diffusion (extracellular to periplasm) (INStex)
   Inosine [extracellular space] <-> Inosine [periplasm]

10. Maltohexaose transport via diffusion (extracellular to periplasm) irreversible (MALTHXtexi)
   Maltohexaose [extracellular space] -> Maltohexaose [periplasm]

11. Protoheme transport irreversible out via diffusion (periplasm to extracellular) (PHEMEtiex)
   Protoheme [periplasm] -> Protoheme [extracellular space]

12. Uridine transport via diffusion (extracellular to periplasm) (URItex)
   Uridine [extracellular space] <-> Uridine [periplasm]

13. Vanillate transport via diffusion  extracellular to periplasm (VANLTtex)
   Vanillate [extracellular space] <-> Vanillate [periplasm]

Genes: WP_076434580.1, WP_083744790.1